Pyridoxal 5'-phosphate biosynthesis in Naumannella cuiyingiana

Class: Cofactor biosynthesis. Proteins placed by automatic annotation (unreviewed entries).

Member: pyridoxal 5'-phosphate synthase (glutamine hydrolyzing) (EC 4.3.3.6). Genes: pdxS (GGQ54_001313, A0A7Z0D8P1)
  aldehydo-D-ribose 5-phosphate + D-glyceraldehyde 3-phosphate + L-glutamine = pyridoxal 5'-phosphate + L-glutamate + phosphate + 3 H2O + H(+) [RHEA:31507]
Member: pyridoxal 5'-phosphate synthase (glutamine hydrolyzing) (EC 4.3.3.6); glutaminase (EC 3.5.1.2). Genes: pdxT (GGQ54_001312, A0A7Z0D8C1)
  aldehydo-D-ribose 5-phosphate + D-glyceraldehyde 3-phosphate + L-glutamine = pyridoxal 5'-phosphate + L-glutamate + phosphate + 3 H2O + H(+) [RHEA:31507]
  L-glutamine + H2O = L-glutamate + NH4(+) [RHEA:15889]
